Nucleotides in Buchnera aphidicola str Ua Uroleucon ambrosiae
Subsystem of EMBL GEMs Buchnera aphidicola str Ua Uroleucon ambrosiae, a genome-scale metabolic model of Buchnera aphidicola str Ua Uroleucon ambrosiae. It holds 3 reactions and 1 gene.
The model file names no subsystems; reactions are grouped by the subsystem or pathway that their identifiers have in BiGG, VMH, KEGG or MetaCyc, so a group may be only a fragment of its pathway.

1. Adenylate kinase (d form) (ADKd)
   DAMP + DATP ⇌ 2 DADP  (cytosol)

2. Adenylate kinase (CPK1)
   CMP + CTP ⇌ 2 CDP  (cytosol)
   Genes: WP_014500161.1

3. Adenylate kinase (CYTK2_1)
   CTP + DCMP ⇌ CDP + DCDP  (cytosol)
   Genes: WP_014500161.1